Cell cycle organisation > organelle division > plastid division > peptidoglycan system > UDP-N-acetylmuramic acid pentapeptide formation
Pisum sativum, MapMan bin assignment (PLAZA 5.0)

Identifier: 13.6.1.8.2
Parent bin: Cell cycle organisation > organelle division > plastid division > peptidoglycan system
Child terms with annotated genes: Cell cycle organisation > organelle division > plastid division > peptidoglycan system > UDP-N-acetylmuramic acid pentapeptide formation > enzyme MurE (1); Cell cycle organisation > organelle division > plastid division > peptidoglycan system > UDP-N-acetylmuramic acid pentapeptide formation > D-alanine:D-alanine ligase (DDL) (1)

Cell cycle organisation > organelle division > plastid division > peptidoglycan system > UDP-N-acetylmuramic acid pentapeptide formation > enzyme MurE (1):
- Psat7g032760

Cell cycle organisation > organelle division > plastid division > peptidoglycan system > UDP-N-acetylmuramic acid pentapeptide formation > D-alanine:D-alanine ligase (DDL) (1):
Psat3g120600
